Pathway: Glycolysis / Gluconeogenesis - Intestinimonas butyriciproducens
KEGG pathway ibu00010
Organism: Intestinimonas butyriciproducens (Prokaryotes > Bacteria > Clostridia > Intestinimonas)
Genes are placed on KEGG's reference pathway by orthology. The organism may not use every step.
Class: Metabolism > Carbohydrate metabolism

Glycolysis is the process of converting glucose into pyruvate and generating small amounts of ATP (energy) and NADH (reducing power). It is a central pathway that produces important precursor metabolites: six-carbon compounds of glucose-6P and fructose-6P and three-carbon compounds of glycerone-P, glyceraldehyde-3P, glycerate-3P, phosphoenolpyruvate, and pyruvate. Acetyl-CoA, another important precursor metabolite, is produced by oxidative decarboxylation of pyruvate. When the enzyme genes of this pathway are examined in completely sequenced genomes, the reaction steps of three-carbon compounds from glycerone-P to pyruvate form a conserved core module, which is found in almost all organisms and which sometimes contains operon structures in bacterial genomes. Gluconeogenesis is a synthesis pathway of glucose from noncarbohydrate precursors. It is essentially a reversal of glycolysis with minor variations of alternative paths.

Glycolysis (Embden-Meyerhof pathway), glucose => pyruvate (module M00001, complete in this genome):
1. alpha-D-Glucose => alpha-D-Glucose 6-phosphate. ATP + alpha-D-Glucose <=> ADP + alpha-D-Glucose 6-phosphate (R01786, EC 2.7.1.1, 2.7.1.2). Catalysed by hexokinase: IB211_02287c; glucokinase: IB211_03151.
2. alpha-D-Glucose 6-phosphate <=> D-Fructose 6-phosphate (R13199, EC 5.3.1.9). Catalysed by glucose-6-phosphate isomerase: IB211_00552c.
3. D-Fructose 6-phosphate => D-Fructose 1,6-bisphosphate. ATP + D-Fructose 6-phosphate <=> ADP + D-Fructose 1,6-bisphosphate (R00756, EC 2.7.1.11). Catalysed by 6-phosphofructokinase 1: IB211_01813c; ATP-dependent phosphofructokinase / diphosphate-dependent phosphofructokinase: IB211_01812.
4. D-Fructose 1,6-bisphosphate <=> Glycerone phosphate + D-Glyceraldehyde 3-phosphate (R01068, EC 4.1.2.13). Catalysed by fructose-bisphosphate aldolase, class II: IB211_01811c.
5. Glycerone phosphate <=> D-Glyceraldehyde 3-phosphate. D-Glyceraldehyde 3-phosphate <=> Glycerone phosphate (R01015, EC 5.3.1.1). Catalysed by triosephosphate isomerase (TIM): IB211_02698c.
6. D-Glyceraldehyde 3-phosphate <=> 3-Phospho-D-glyceroyl phosphate. D-Glyceraldehyde 3-phosphate + Orthophosphate + NAD+ <=> 3-Phospho-D-glyceroyl phosphate + NADH + H+ (R01061, EC 1.2.1.12). Catalysed by glyceraldehyde 3-phosphate dehydrogenase (phosphorylating): IB211_00380c.
7. 3-Phospho-D-glyceroyl phosphate <=> 3-Phospho-D-glycerate. ATP + 3-Phospho-D-glycerate <=> ADP + 3-Phospho-D-glyceroyl phosphate (R01512, EC 2.7.2.3). Catalysed by phosphoglycerate kinase: IB211_02699c.
8. 3-Phospho-D-glycerate <=> 2-Phospho-D-glycerate. 2-Phospho-D-glycerate <=> 3-Phospho-D-glycerate (R01518, EC 5.4.2.12). Catalysed by 2,3-bisphosphoglycerate-independent phosphoglycerate mutase: IB211_02696c.
9. 2-Phospho-D-glycerate <=> Phosphoenolpyruvate. 2-Phospho-D-glycerate <=> Phosphoenolpyruvate + H2O (R00658, EC 4.2.1.11). Catalysed by enolase 1/2/3: IB211_02695c.
10. Phosphoenolpyruvate => Pyruvate. ATP + Pyruvate <=> ADP + Phosphoenolpyruvate (R00200, EC 2.7.1.40). Catalysed by pyruvate kinase: IB211_00842.

Further reactions:
* D-Fructose 1,6-bisphosphate => D-Fructose 6-phosphate. D-Fructose 1,6-bisphosphate + H2O <=> D-Fructose 6-phosphate + Orthophosphate (R00762, EC 3.1.3.11). Catalysed by fructose-1,6-bisphosphatase III: IB211_01362c.
* Pyruvate <=> Acetyl-CoA. 2 Reduced ferredoxin + Acetyl-CoA + CO2 + 2 H+ <=> 2 Oxidized ferredoxin + Pyruvate + CoA (R01196, EC 1.2.7.1). Catalysed by pyruvate ferredoxin oxidoreductase alpha subunit: IB211_00316c; pyruvate ferredoxin oxidoreductase beta subunit: IB211_00315c; pyruvate ferredoxin oxidoreductase delta subunit: IB211_00317c; pyruvate ferredoxin oxidoreductase gamma subunit: IB211_00318c; pyruvate-ferredoxin/flavodoxin oxidoreductase: IB211_00332c.
* Enzyme N6-(dihydrolipoyl)lysine <=> Enzyme N6-(lipoyl)lysine. Enzyme N6-(dihydrolipoyl)lysine + NAD+ <=> Enzyme N6-(lipoyl)lysine + NADH + H+ (R07618, EC 1.8.1.4). Catalysed by dihydrolipoyl dehydrogenase: IB211_01148.
* alpha-D-Glucose <=> beta-D-Glucose (R01602, EC 5.1.3.3). Catalysed by aldose 1-epimerase: IB211_02295c.
* beta-D-Glucose => beta-D-Glucose 6-phosphate. ATP + beta-D-Glucose <=> ADP + beta-D-Glucose 6-phosphate (R01600, EC 2.7.1.1, 2.7.1.2). Catalysed by hexokinase: IB211_02287c; glucokinase: IB211_03151.
* alpha-D-Glucose 6-phosphate <=> beta-D-Glucose 6-phosphate (R02739, EC 5.3.1.9). Catalysed by glucose-6-phosphate isomerase: IB211_00552c.
* alpha-D-Glucose 6-phosphate <=> beta-D-Fructose 6-phosphate (R02740, EC 5.3.1.9). Catalysed by glucose-6-phosphate isomerase: IB211_00552c.
* D-Fructose 6-phosphate <=> D-Fructose 1,6-bisphosphate. Diphosphate + D-Fructose 6-phosphate <=> Orthophosphate + D-Fructose 1,6-bisphosphate (R00764, EC 2.7.1.90). Catalysed by ATP-dependent phosphofructokinase / diphosphate-dependent phosphofructokinase: IB211_01812.
* Pyruvate <=> Phosphoenolpyruvate. ATP + Pyruvate + Orthophosphate <=> AMP + Phosphoenolpyruvate + Diphosphate (R00206, EC 2.7.9.1). Catalysed by pyruvate, orthophosphate dikinase: IB211_03246c.
* Acetaldehyde <=> Acetate. Acetaldehyde + NAD+ + H2O <=> Acetate + NADH + H+ (R00710, EC 1.2.1.3). Catalysed by aldehyde dehydrogenase (NAD+): IB211_02280, IB211_02884.
* D-Glucose 1-phosphate <=> alpha-D-Glucose 6-phosphate (R00959, EC 5.4.2.2). Catalysed by phosphoglucomutase: IB211_02913.

Compounds on the reference map, across all species:
Pyruvate; Acetyl-CoA; D-Glucose; Acetate; Oxaloacetate; Thiamin diphosphate; Phosphoenolpyruvate; Acetaldehyde; D-Fructose 6-phosphate; D-Glucose 1-phosphate; Glycerone phosphate; D-Glyceraldehyde 3-phosphate; (S)-Lactate; 3-Phospho-D-glycerate; beta-D-Glucose; 3-Phospho-D-glyceroyl phosphate; alpha-D-Glucose; D-Fructose 1,6-bisphosphate; Ethanol; 2-Phospho-D-glycerate; alpha-D-Glucose 6-phosphate; 2,3-Bisphospho-D-glycerate; beta-D-Glucose 6-phosphate; Salicin; 2-(alpha-Hydroxyethyl)thiamine diphosphate; Arbutin; Arbutin 6-phosphate; Salicin 6-phosphate; Enzyme N6-(lipoyl)lysine; Enzyme N6-(dihydrolipoyl)lysine; [Dihydrolipoyllysine-residue acetyltransferase] S-acetyldihydrolipoyllysine

Modules complete in this genome:
* Glycolysis, core module involving three-carbon compounds (M00002)
* Glycolysis (Embden-Meyerhof pathway), glucose => pyruvate (M00001)
* Pyruvate oxidation, pyruvate => acetyl-CoA (M00307)

Related pathways:
* Citrate cycle (TCA cycle); Pentose phosphate pathway; Starch and sucrose metabolism; Pyruvate metabolism; Propanoate metabolism; Carbon fixation by Calvin cycle
